AGORA2 Rubeoparvulum massiliense DSM 100479: Glutathione metabolism
Organism: Rubeoparvulum massiliense DSM 100479
4 reactions and 5 genes.

- L-3-Cyanoalanine + L-glutamate + proton ⇌ gamma-Glutamyl-beta-cyanoalanine + Water in the cytosol. (5-Glutamyl)-peptide:amino-acid 5-glutamyltransferase (EC 2.3.2.2), encoded by BN1691_RS08270. MetaNetX MNXR74185.
- L-3-Cyanoalanine + L-glutamate + 2 proton → gamma-Glutamyl-3-aminopropiononitrile + Carbon dioxide + Water in the cytosol. (5-Glutamyl)-peptide:amino-acid 5-glutamyltransferase (EC 2.3.2.2), encoded by BN1691_RS08270. MetaNetX MNXR79647.
- L-cysteinylglycine + Water → L-cysteine + Glycine in the cytosol. Alanyl Aminopeptidase (Cys-Gly) (EC 3.4.11.1, 3.4.11.2, 3.4.11.23, 3.4.13.-, 3.4.13.18), encoded by BN1691_RS07260 or BN1691_RS05500 or (BN1691_RS13470 or BN1691_RS11035). Rhea 28786; KEGG R00899; MetaNetX MNXR95828.
- L-cysteinylglycine + L-glutamate → Reduced glutathione + Water in the cytosol. Gamma-glutamyltransferase (EC 2.3.2.2), encoded by BN1691_RS08270. MetaNetX MNXR31648.

Genes: BN1691_RS08270, BN1691_RS07260, BN1691_RS05500, BN1691_RS13470, BN1691_RS11035